Organism: Mesoplasma melaleucae. Proteins placed by automatic annotation (unreviewed entries).

Sub-pathway: CTP from cytidine
Step 1 of 3: uridine/cytidine kinase (EC 2.7.1.48). Genes: udk (EMELA_v1c04460, A0A2K8NVY4)
  cytidine + ATP = CMP + ADP + H(+) [RHEA:24674]
  uridine + ATP = UMP + ADP + H(+) [RHEA:16825]

Pathway: CTP biosynthesis via salvage pathway (pyrimidine metabolism) in Mesoplasma melaleucae.
